One subsystem of EMBL GEMs Sphingobium czechense LL01, a genome-scale metabolic model of Sphingobium czechense LL01: 3 reactions and 2 genes.
The model file names no subsystems; reactions are grouped by the subsystem or pathway that their identifiers have in BiGG, VMH, KEGG or MetaCyc, so a group may be only a fragment of its pathway.

1. Quinon:iron(III) oxidoreductase
   2 Fe3+ [extracellular space] + Ubiquinol [cytosol] → 2 Fe2+ [extracellular space] + 2 H+ [extracellular space] + Ubiquinone [cytosol]

2. Cytochrome b Cytochrome c electron transfer
   Ferrocytochrome c C42H53FeN8O6S2 + Ferricytochrome c ⇌ Ferricytochrome b + Ferrocytochrome C  (cytosol)
   Genes: WP_066605279.1

3. Cytochrome b Menaquinone oxidoreductase
   Menaquinol 8 [cytosol] + 2 Ferricytochrome b [cytosol] → Menaquinone 8 [cytosol] + 2 H+ [periplasm] + 2 Ferrocytochrome c C42H53FeN8O6S2 [cytosol]
   Genes: WP_066599590.1

Genes: WP_066605279.1, WP_066599590.1

Subsystem: Energy Metabolism